Organism: Chromohalobacter beijerinckii. Proteins placed by automatic annotation (unreviewed entries).

Sub-pathway: 5-phospho-alpha-D-ribose 1-diphosphate from D-ribose 5-phosphate (route I)
Step 1 of 1: ribose-phosphate diphosphokinase (EC 2.7.6.1). Genes: prs (BTW10_05980, A0A1Q8TEK5)
  D-ribose 5-phosphate + ATP = 5-phospho-alpha-D-ribose 1-diphosphate + AMP + H(+) [RHEA:15609]

Not placed at a step:
Member: phosphopentomutase (EC 5.4.2.7). Genes: deoB (BTW10_14880, A0A1Q8T9N7)
  alpha-D-ribose 1-phosphate = D-ribose 5-phosphate [RHEA:18793]
  2-deoxy-alpha-D-ribose 1-phosphate = 2-deoxy-D-ribose 5-phosphate [RHEA:27658]

Pathway: 5-phospho-alpha-D-ribose 1-diphosphate biosynthesis (metabolic intermediate biosynthesis) in Chromohalobacter beijerinckii.
